Lipoprotein biosynthesis (diacylglyceryl transfer) in Pseudomonas mucidolens

Class: Protein modification. Proteins placed by automatic annotation (unreviewed entries).

Member: phosphatidylglycerol--prolipoprotein diacylglyceryl transferase (EC 2.5.1.145). Genes: lgt (SAMN05216202_4954, A0A1H2NXI8)
  L-cysteinyl-[prolipoprotein] + a 1,2-diacyl-sn-glycero-3-phospho-(1'-sn-glycerol) = an S-1,2-diacyl-sn-glyceryl-L-cysteinyl-[prolipoprotein] + sn-glycerol 1-phosphate + H(+) [RHEA:56712]
